# orange1.1g045786m.g targets

Organism: Citrus sinensis
Source: PlantRegMap
Method: promoter scan with the factor's binding motif, no further support

Genes with the motif in their promoter (200):
orange1.1g006282m.g, orange1.1g007397m.g, orange1.1g014897m.g, orange1.1g000602m.g, orange1.1g036579m.g, orange1.1g038445m.g, orange1.1g032324m.g, orange1.1g020995m.g, orange1.1g025126m.g, orange1.1g038839m.g, orange1.1g007518m.g, orange1.1g001450m.g, orange1.1g004525m.g, orange1.1g025389m.g, orange1.1g048603m.g, orange1.1g028810m.g, orange1.1g030357m.g, orange1.1g011818m.g, orange1.1g019533m.g, orange1.1g047911m.g, orange1.1g021051m.g, orange1.1g006932m.g, orange1.1g002458m.g, orange1.1g040893m.g, orange1.1g043609m.g,
orange1.1g006929m.g, orange1.1g008078m.g, orange1.1g013396m.g, orange1.1g017052m.g, orange1.1g043882m.g, orange1.1g012821m.g, orange1.1g041004m.g, orange1.1g002795m.g, orange1.1g043637m.g, orange1.1g017142m.g, orange1.1g020410m.g, orange1.1g003663m.g, orange1.1g043506m.g, orange1.1g009108m.g, orange1.1g012349m.g, orange1.1g042936m.g, orange1.1g047588m.g, orange1.1g018517m.g, orange1.1g001281m.g, orange1.1g033277m.g, orange1.1g001572m.g, orange1.1g028272m.g, orange1.1g019650m.g, orange1.1g009933m.g, orange1.1g016591m.g,
orange1.1g003274m.g, orange1.1g035848m.g, orange1.1g024737m.g, orange1.1g014728m.g, orange1.1g025698m.g, orange1.1g041268m.g, orange1.1g014308m.g, orange1.1g012833m.g, orange1.1g017439m.g, orange1.1g006333m.g, orange1.1g003362m.g, orange1.1g045708m.g, orange1.1g013899m.g, orange1.1g002141m.g, orange1.1g045340m.g, orange1.1g032980m.g, orange1.1g020373m.g, orange1.1g043646m.g, orange1.1g019033m.g, orange1.1g043770m.g, orange1.1g000874m.g, orange1.1g002059m.g, orange1.1g030824m.g, orange1.1g008837m.g, orange1.1g033901m.g,
orange1.1g019630m.g, orange1.1g027099m.g, orange1.1g003011m.g, orange1.1g033214m.g, orange1.1g039734m.g, orange1.1g015271m.g, orange1.1g003025m.g, orange1.1g024745m.g, orange1.1g003288m.g, orange1.1g014174m.g, orange1.1g017873m.g, orange1.1g010640m.g, orange1.1g040398m.g, orange1.1g011774m.g, orange1.1g034972m.g, orange1.1g042131m.g, orange1.1g013951m.g, orange1.1g000127m.g, orange1.1g007881m.g, orange1.1g006092m.g, orange1.1g008550m.g, orange1.1g040165m.g, orange1.1g001807m.g, orange1.1g028566m.g, orange1.1g041038m.g,
orange1.1g002625m.g, orange1.1g039079m.g, orange1.1g020448m.g, orange1.1g031225m.g, orange1.1g030994m.g, orange1.1g046511m.g, orange1.1g005470m.g, orange1.1g044288m.g, orange1.1g048096m.g, orange1.1g011431m.g, orange1.1g017825m.g, orange1.1g042164m.g, orange1.1g037574m.g, orange1.1g021187m.g, orange1.1g046297m.g, orange1.1g017177m.g, orange1.1g009997m.g, orange1.1g041747m.g, orange1.1g007849m.g, orange1.1g044217m.g, orange1.1g009828m.g, orange1.1g031464m.g, orange1.1g014537m.g, orange1.1g037393m.g, orange1.1g036338m.g,
orange1.1g041281m.g, orange1.1g015907m.g, orange1.1g044919m.g, orange1.1g027253m.g, orange1.1g032447m.g, orange1.1g029591m.g, orange1.1g046592m.g, orange1.1g045812m.g, orange1.1g025796m.g, orange1.1g044304m.g, orange1.1g005300m.g, orange1.1g009956m.g, orange1.1g017756m.g, orange1.1g041157m.g, orange1.1g047046m.g, orange1.1g020268m.g, orange1.1g039456m.g, orange1.1g028217m.g, orange1.1g019293m.g, orange1.1g043101m.g, orange1.1g039538m.g, orange1.1g020746m.g, orange1.1g025573m.g, orange1.1g026036m.g, orange1.1g046658m.g,
orange1.1g040711m.g, orange1.1g043718m.g, orange1.1g035798m.g, orange1.1g047595m.g, orange1.1g043610m.g, orange1.1g027428m.g, orange1.1g046606m.g, orange1.1g016367m.g, orange1.1g035778m.g, orange1.1g036879m.g, orange1.1g002883m.g, orange1.1g043802m.g, orange1.1g039769m.g, orange1.1g025048m.g, orange1.1g033796m.g, orange1.1g041908m.g, orange1.1g042025m.g, orange1.1g014457m.g, orange1.1g035581m.g, orange1.1g010060m.g, orange1.1g036298m.g, orange1.1g045301m.g, orange1.1g012714m.g, orange1.1g030350m.g, orange1.1g001725m.g,
orange1.1g041361m.g, orange1.1g010020m.g, orange1.1g014800m.g, orange1.1g016585m.g, orange1.1g047782m.g, orange1.1g024563m.g, orange1.1g047159m.g, orange1.1g036138m.g, orange1.1g034239m.g, orange1.1g002078m.g, orange1.1g039409m.g, orange1.1g047548m.g, orange1.1g009022m.g, orange1.1g047530m.g, orange1.1g007535m.g, orange1.1g037207m.g, orange1.1g003573m.g, orange1.1g012037m.g, orange1.1g046532m.g, orange1.1g013940m.g, orange1.1g033318m.g, orange1.1g041767m.g, orange1.1g019381m.g, orange1.1g040781m.g, orange1.1g005835m.g
